# Arginine and proline metabolism - Chryseobacterium manosquense
KEGG pathway cmaq00330
Organism: Chryseobacterium manosquense (Prokaryotes > Bacteria > Bacteroidota > Chryseobacterium)
Derived from the reference map by orthology, which does not show that the pathway is active here.
Only part of this genome's gene assignments is listed here.
Class: Metabolism > Amino acid metabolism

Proline metabolism (module M00972, complete in this genome):
1. L-Ornithine <=> L-Glutamate 5-semialdehyde. L-Ornithine + 2-Oxoglutarate <=> L-Glutamate 5-semialdehyde + L-Glutamate (R00667, EC 2.6.1.13). Catalysed by ornithine--oxo-acid transaminase: rocD (H0S70_08265).
2. L-Glutamate 5-semialdehyde <=> (S)-1-Pyrroline-5-carboxylate. L-Glutamate 5-semialdehyde <=> (S)-1-Pyrroline-5-carboxylate + H2O (R03314). Non-enzymatic.
3. (S)-1-Pyrroline-5-carboxylate <=> L-Proline. L-Proline + NAD+ <=> (S)-1-Pyrroline-5-carboxylate + NADH + H+ (R01248, EC 1.5.1.2). Catalysed by pyrroline-5-carboxylate reductase: proC (H0S70_08380). Alternatively: L-Proline + NADP+ <=> (S)-1-Pyrroline-5-carboxylate + NADPH + H+ (R01251, EC 1.5.1.2). Catalysed by pyrroline-5-carboxylate reductase: proC.
4. L-Proline => (S)-1-Pyrroline-5-carboxylate. Reaction R01253.

Further reactions:
* Agmatine => Putrescine. Agmatine + H2O <=> Putrescine + Urea (R01157, EC 3.5.3.11). Catalysed by agmatinase: speB (H0S70_12790).
* N4-Acetylaminobutanal => 4-Acetamidobutanoate. N4-Acetylaminobutanal + NAD+ + H2O <=> 4-Acetamidobutanoate + NADH + H+ (R05050, EC 1.2.1.3). Catalysed by aldehyde dehydrogenase (NAD+): H0S70_02135.
* L-Glutamate 5-semialdehyde => L-Glutamate. L-Glutamate 5-semialdehyde + NADP+ + H2O <=> L-Glutamate + NADPH + H+ (R13148, EC 1.2.1.88). Catalysed by 1-pyrroline-5-carboxylate dehydrogenase: pruA (H0S70_09990).
* 4-Aminobutyraldehyde => 4-Aminobutanoate. 4-Aminobutyraldehyde + NADP+ + H2O <=> 4-Aminobutanoate + NADPH + H+ (R01986, EC 1.2.1.3). Catalysed by aldehyde dehydrogenase (NAD+): H0S70_02135.
* 4-Aminobutyraldehyde => 4-Aminobutanoate. 4-Aminobutyraldehyde + NAD+ + H2O <=> 4-Aminobutanoate + NADH + H+ (R02549, EC 1.2.1.3). Catalysed by aldehyde dehydrogenase (NAD+): H0S70_02135.
* L-Glutamate 5-semialdehyde => L-Glutamate. L-Glutamate 5-semialdehyde + NAD+ + H2O <=> L-Glutamate + NADH + H+ (R00245, EC 1.2.1.88). Catalysed by 1-pyrroline-5-carboxylate dehydrogenase: pruA.
* (S)-1-Pyrroline-5-carboxylate => L-Glutamate. (S)-1-Pyrroline-5-carboxylate + NAD+ + 2 H2O <=> L-Glutamate + NADH + H+ (R00707, EC 1.2.1.88). Catalysed by 1-pyrroline-5-carboxylate dehydrogenase: pruA.
* L-1-Pyrroline-3-hydroxy-5-carboxylate => Hydroxyproline. Hydroxyproline + NAD+ <=> L-1-Pyrroline-3-hydroxy-5-carboxylate + NADH + H+ (R03291, EC 1.5.1.2). Catalysed by pyrroline-5-carboxylate reductase: proC.
* L-1-Pyrroline-3-hydroxy-5-carboxylate => Hydroxyproline. Hydroxyproline + NADP+ <=> L-1-Pyrroline-3-hydroxy-5-carboxylate + NADPH + H+ (R03293, EC 1.5.1.2). Catalysed by pyrroline-5-carboxylate reductase: proC.
* L-4-Hydroxyglutamate semialdehyde => L-erythro-4-Hydroxyglutamate. L-erythro-4-Hydroxyglutamate + NADH + H+ <=> L-4-Hydroxyglutamate semialdehyde + NAD+ + H2O (R05051, EC 1.2.1.88). Catalysed by 1-pyrroline-5-carboxylate dehydrogenase: pruA.
* L-erythro-4-Hydroxyglutamate => (4R)-4-Hydroxy-2-oxoglutarate. L-erythro-4-Hydroxyglutamate + 2-Oxoglutarate <=> (4R)-4-Hydroxy-2-oxoglutarate + L-Glutamate (R05052, EC 2.6.1.1). Catalysed by aspartate aminotransferase: H0S70_04510, H0S70_04890.
* L-1-Pyrroline-3-hydroxy-5-carboxylate => L-erythro-4-Hydroxyglutamate. L-1-Pyrroline-3-hydroxy-5-carboxylate + NAD+ + 2 H2O <=> L-erythro-4-Hydroxyglutamate + NADH + H+ (R04444, EC 1.2.1.88). Catalysed by 1-pyrroline-5-carboxylate dehydrogenase: pruA.
* L-1-Pyrroline-3-hydroxy-5-carboxylate => L-erythro-4-Hydroxyglutamate. L-1-Pyrroline-3-hydroxy-5-carboxylate + NADP+ + 2 H2O <=> L-erythro-4-Hydroxyglutamate + NADPH + H+ (R04445, EC 1.2.1.88). Catalysed by 1-pyrroline-5-carboxylate dehydrogenase: pruA.

Modules complete in this genome:
* Proline metabolism (M00972)
